Organism: Antarctobacter albus. Proteins placed by automatic annotation (unreviewed entries).

Sub-pathway: chorismate from D-erythrose 4-phosphate and phosphoenolpyruvate
Step 2 of 7: 3-dehydroquinate synthase (EC 4.2.3.4). Genes: aroB (OA50_01521, A0A0B3S4Q1)
  7-phospho-2-dehydro-3-deoxy-D-arabino-heptonate = 3-dehydroquinate + phosphate [RHEA:21968]
Step 3 of 7: 3-dehydroquinate dehydratase (EC 4.2.1.10). Genes: aroQ (OA50_01350, A0A0B3SBQ5)
  3-dehydroquinate = 3-dehydroshikimate + H2O [RHEA:21096]
Step 4 of 7: shikimate dehydrogenase (NADP(+)) (EC 1.1.1.25). Genes: aroE_1 (OA50_02917, A0A0B3RWI9), aroE_2 (OA50_04650, A0A0B3S229)
  shikimate + NADP(+) = 3-dehydroshikimate + NADPH + H(+) [RHEA:17737]
Step 5 of 7: shikimate kinase (EC 2.7.1.71). Genes: aroK_1 (OA50_01028, A0A0B3RU15), aroK_3 (OA50_04520, A0A0B3RVN7), aroK_2 (OA50_01522, A0A0B3SU15)
  shikimate + ATP = 3-phosphoshikimate + ADP + H(+) [RHEA:13121]
Step 6 of 7: 3-phosphoshikimate 1-carboxyvinyltransferase (EC 2.5.1.19). Genes: aroA (OA50_04252, A0A0B3RIX8)
  3-phosphoshikimate + phosphoenolpyruvate = 5-O-(1-carboxyvinyl)-3-phosphoshikimate + phosphate [RHEA:21256]
Step 7 of 7: chorismate synthase (EC 4.2.3.5). Genes: aroC (OA50_02309, A0A0B3RYV7)
  5-O-(1-carboxyvinyl)-3-phosphoshikimate = chorismate + phosphate [RHEA:21020]

Pathway: chorismate biosynthesis (metabolic intermediate biosynthesis) in Antarctobacter albus.
